Tricarboxylic acid cycle in Paracoccus alcaliphilus

Class: Carbohydrate metabolism. Proteins placed by automatic annotation (unreviewed entries).

Sub-pathway: isocitrate from oxaloacetate
Step 1 of 2: citrate synthase (unknown stereospecificity) (EC 2.3.3.16); citrate (Si)-synthase (EC 2.3.3.1). Genes: SAMN04489859_102748 (A0A1H8L4C2)
  oxaloacetate + acetyl-CoA + H2O = citrate + CoA + H(+) [RHEA:16845]
Step 2 of 2: aconitate hydratase (EC 4.2.1.3); 2-methylisocitrate dehydratase (EC 4.2.1.99). Genes: SAMN04489859_100683 (A0A1H8GA10)
  citrate = D-threo-isocitrate [RHEA:10336]
  (2S,3R)-3-hydroxybutane-1,2,3-tricarboxylate = 2-methyl-cis-aconitate + H2O [RHEA:17941]

Sub-pathway: succinate from succinyl-CoA (ligase route)
Step 1 of 1: succinate--CoA ligase (ADP-forming) (EC 6.2.1.5); succinate--CoA ligase (GDP-forming) (EC 6.2.1.4). Genes: sucD (SAMN04489859_100588, A0A1H8FZG4), sucD (SAMN04489859_100923, A0A1H8HD21), sucD (SAMN04489859_103016, A0A1H8LES3)
  succinate + ATP + CoA = succinyl-CoA + ADP + phosphate [RHEA:17661]
  GTP + succinate + CoA = succinyl-CoA + GDP + phosphate [RHEA:22120]
Step 1 of 1: succinate--CoA ligase (ADP-forming) (EC 6.2.1.5); succinate--CoA ligase (GDP-forming) (EC 6.2.1.4); malate--CoA ligase (EC 6.2.1.9). Genes: sucC (SAMN04489859_100587, A0A1H8G0J6), sucC (SAMN04489859_100924, A0A1H8HD31), sucC (SAMN04489859_103015, A0A1H8LF02)
  succinate + ATP + CoA = succinyl-CoA + ADP + phosphate [RHEA:17661]
  GTP + succinate + CoA = succinyl-CoA + GDP + phosphate [RHEA:22120]
  (S)-malate + ATP + CoA = (S)-malyl-CoA + ADP + phosphate [RHEA:26193]

Sub-pathway: fumarate from succinate (eukaryal route)
Step 1 of 1: succinate dehydrogenase (EC 1.3.5.1). Genes: SAMN04489859_100648 (A0A1H8G800), SAMN04489859_100644 (A0A1H8G802)
  a quinone + succinate = fumarate + a quinol [RHEA:40523]

Sub-pathway: (S)-malate from fumarate
Step 1 of 1: fumarate hydratase (EC 4.2.1.2). Genes: fumC (SAMN04489859_100145, A0A1H8DV73)
  (S)-malate = fumarate + H2O [RHEA:12460]

Not placed at a step:
Other members. Genes: SAMN04489859_100649 (A0A1H8G9S5), SAMN04489859_100921 (A0A1H8HDI6)
